# Cysteine and methionine metabolism - Selenomonas sputigena
KEGG pathway ssg00270
Organism: Selenomonas sputigena (Prokaryotes > Bacteria > other Bacillota > Selenomonas)
Projected from a reference pathway through KEGG orthologs, so not all of it need apply to this organism.
Class: Metabolism > Amino acid metabolism

Cysteine and methionine are sulfur-containing amino acids. Cysteine is synthesized from serine through different pathways in different organism groups. In bacteria and plants, cysteine is converted from serine (via acetylserine) by transfer of hydrogen sulfide. In animals, methionine-derived homocysteine is used as sulfur source and its condensation product with serine (cystathionine) is converted to cysteine. Cysteine is metabolized to pyruvate in multiple routes. Methionine is an essential amino acid, which animals cannot synthesize. In bacteria and plants, methionine is synthesized from aspartate. S-Adenosylmethionine (SAM), synthesized from methionine and ATP, is a methyl group donor in many important transfer reactions including DNA methylation for regulation of gene expression. SAM may also be used to regenerate methionine in the methionine salvage pathway.

[Methionine biosynthesis, aspartate => homoserine => methionine (module M00017, complete in this genome)]
Step 1: L-Aspartate => 4-Phospho-L-aspartate. ATP + L-Aspartate <=> ADP + 4-Phospho-L-aspartate (R00480, EC 2.7.2.4). Catalysed by aspartate kinase: Selsp_1185.
Step 2: 4-Phospho-L-aspartate => L-Aspartate 4-semialdehyde. L-Aspartate 4-semialdehyde + Orthophosphate + NADP+ <=> 4-Phospho-L-aspartate + NADPH + H+ (R02291, EC 1.2.1.11). Catalysed by aspartate-semialdehyde dehydrogenase: Selsp_1049.
Step 3: L-Aspartate 4-semialdehyde <=> L-Homoserine. L-Homoserine + NAD+ <=> L-Aspartate 4-semialdehyde + NADH + H+ (R01773, EC 1.1.1.3). Catalysed by homoserine dehydrogenase: Selsp_1239. Alternatively: L-Homoserine + NADP+ <=> L-Aspartate 4-semialdehyde + NADPH + H+ (R01775, EC 1.1.1.3). Catalysed by homoserine dehydrogenase: Selsp_1239.
Step 4: L-Homoserine <=> O-Succinyl-L-homoserine. Succinyl-CoA + L-Homoserine <=> CoA + O-Succinyl-L-homoserine (R01777, EC 2.3.1.46). Catalysed by homoserine O-succinyltransferase/O-acetyltransferase: Selsp_0440.
Step 5: O-Succinyl-L-homoserine => L-Cystathionine. O-Succinyl-L-homoserine + L-Cysteine <=> L-Cystathionine + Succinate (R03260, EC 2.5.1.48). Catalysed by cystathionine gamma-synthase: Selsp_2207.
Step 6: From the product of step 3: L-Homoserine => O-Phospho-L-homoserine. ATP + L-Homoserine <=> ADP + O-Phospho-L-homoserine (R01771, EC 2.7.1.39). Catalysed by homoserine kinase: Selsp_1238.
Step 7: O-Phospho-L-homoserine => L-Cystathionine. Reaction R13363. No gene is listed for this step.
Step 8: L-Cystathionine => L-Homocysteine. L-Cystathionine + H2O <=> L-Homocysteine + Ammonia + Pyruvate (R01286, EC 4.4.1.13). Catalysed by cysteine-S-conjugate beta-lyase: Selsp_2205.
Step 9: L-Homocysteine => L-Methionine. 5-Methyltetrahydrofolate + L-Homocysteine <=> Tetrahydrofolate + L-Methionine (R00946, EC 2.1.1.13). Catalysed by 5-methyltetrahydrofolate--homocysteine methyltransferase: Selsp_2287.

[Cysteine biosynthesis, serine => cysteine (module M00021, complete in this genome)]
Step 1: L-Serine <=> O-Acetyl-L-serine. L-Serine + Acetyl-CoA <=> O-Acetyl-L-serine + CoA (R00586, EC 2.3.1.30). Catalysed by serine O-acetyltransferase: Selsp_1254.
Step 2: O-Acetyl-L-serine + Hydrogen sulfide => L-Cysteine. O-Acetyl-L-serine + Hydrogen sulfide <=> L-Cysteine + Acetate (R00897, EC 2.5.1.47). Catalysed by cysteine synthase: Selsp_0486.

[Methionine degradation (module M00035, partly present)]
Step 1: L-Methionine => S-Adenosyl-L-methionine. Orthophosphate + Diphosphate + S-Adenosyl-L-methionine <=> ATP + L-Methionine + H2O (R00177, EC 2.5.1.6). Catalysed by S-adenosylmethionine synthetase: Selsp_1619.
Step 2: S-Adenosyl-L-methionine => S-Adenosyl-L-homocysteine. Reaction R04858. No gene is listed for this step.
Step 3: S-Adenosyl-L-homocysteine => L-Homocysteine. S-Adenosyl-L-homocysteine + H2O <=> Adenosine + L-Homocysteine (R00192, EC 3.13.2.1). Catalysed by adenosylhomocysteinase: Selsp_1164.
Step 4: L-Serine + L-Homocysteine => L-Cystathionine. Reaction R01290. No gene is listed for this step.

[Further reactions]
S-Adenosyl-L-methionine => S-Adenosylmethioninamine. S-Adenosyl-L-methionine + H+ <=> S-Adenosylmethioninamine + CO2 (R00178, EC 4.1.1.50). Catalysed by S-adenosylmethionine decarboxylase: Selsp_1043, Selsp_1263.
S-Adenosylmethioninamine => 5'-Methylthioadenosine. S-Adenosylmethioninamine + Putrescine <=> 5'-Methylthioadenosine + Spermidine (R01920, EC 2.5.1.16). Catalysed by spermidine synthase: Selsp_1261.
5'-Methylthioadenosine => 5-Methylthio-D-ribose. 5'-Methylthioadenosine + H2O <=> Adenine + 5-Methylthio-D-ribose (R01401, EC 3.2.2.9). Catalysed by adenosylhomocysteine nucleosidase: Selsp_1044.
5'-Methylthioadenosine => S-Methyl-5-thio-D-ribose 1-phosphate. 5'-Methylthioadenosine + Orthophosphate <=> Adenine + S-Methyl-5-thio-D-ribose 1-phosphate (R01402, EC 2.4.2.28). Catalysed by purine-nucleoside/S-methyl-5'-thioadenosine phosphorylase / adenosine deaminase: Selsp_0850.
S-Adenosyl-L-homocysteine => S-Ribosyl-L-homocysteine. S-Adenosyl-L-homocysteine + H2O <=> S-Ribosyl-L-homocysteine + Adenine (R00194, EC 3.2.2.9). Catalysed by adenosylhomocysteine nucleosidase: Selsp_1044.
Methanethiol => L-Methionine. O-Acetyl-L-homoserine + Methanethiol <=> L-Methionine + Acetate (R00651, EC 2.5.1.49). Catalysed by O-acetylhomoserine (thiol)-lyase: Selsp_0610.
5'-Methylthioadenosine => 5'-S-Methyl-5'-thioinosine. 5'-Methylthioadenosine + H2O <=> 5'-S-Methyl-5'-thioinosine + Ammonia (R09660, EC 3.5.4.31). Catalysed by 5-methylthioadenosine/S-adenosylhomocysteine deaminase: Selsp_1163.
S-Inosyl-L-homocysteine => S-Adenosyl-L-homocysteine. S-Adenosyl-L-homocysteine + H2O <=> S-Inosyl-L-homocysteine + Ammonia (R00193, EC 3.5.4.28). Catalysed by 5-methylthioadenosine/S-adenosylhomocysteine deaminase: Selsp_1163.
L-Homoserine => O-Acetyl-L-homoserine. Acetyl-CoA + L-Homoserine <=> CoA + O-Acetyl-L-homoserine (R01776, EC 2.3.1.31). Catalysed by homoserine O-succinyltransferase/O-acetyltransferase: Selsp_0440.
O-Acetyl-L-homoserine => L-Homocysteine. O-Acetyl-L-homoserine + Hydrogen sulfide <=> L-Homocysteine + Acetate (R01287, EC 2.5.1.49). Catalysed by O-acetylhomoserine (thiol)-lyase: Selsp_0610.
O-Acetyl-L-homoserine => L-Homocysteine. O-Acetyl-L-homoserine + Thiosulfate + Thioredoxin + H+ <=> L-Homocysteine + Sulfite + Thioredoxin disulfide + Acetate (R02026). Catalysed by cystathionine gamma-synthase: Selsp_2207; O-acetylhomoserine (thiol)-lyase: Selsp_0610.
O-Acetyl-L-homoserine => L-Cystathionine. O-Acetyl-L-homoserine + L-Cysteine <=> L-Cystathionine + Acetate (R03217, EC 2.5.1.48). Catalysed by cystathionine gamma-synthase: Selsp_2207.
O-Succinyl-L-homoserine => 2-Oxobutanoate. O-Succinyl-L-homoserine + H2O <=> 2-Oxobutanoate + Succinate + Ammonia (R00999, EC 2.5.1.48). Catalysed by cystathionine gamma-synthase: Selsp_2207.
2-Oxobutanoate <=> (S)-2-Aminobutanoate. (S)-2-Aminobutanoate + 2-Oxoglutarate <=> 2-Oxobutanoate + L-Glutamate (R10991, EC 2.6.1.42). Catalysed by branched-chain amino acid aminotransferase: Selsp_1457.
2-Oxobutanoate <=> (S)-2-Aminobutanoate. L-Alanine + 2-Oxobutanoate <=> Pyruvate + (S)-2-Aminobutanoate (R10992, EC 2.6.1.44). Catalysed by alanine-glyoxylate transaminase / (R)-3-amino-2-methylpropionate-pyruvate transaminase: Selsp_1000.
O-Succinyl-L-homoserine => L-Homocysteine. O-Succinyl-L-homoserine + Hydrogen sulfide <=> L-Homocysteine + Succinate (R01288, EC 2.5.1.48). Catalysed by cystathionine gamma-synthase: Selsp_2207.
L-Cysteine <=> Pyruvate. L-Cysteine + H2O <=> Hydrogen sulfide + Pyruvate + Ammonia (R00782, EC 4.4.1.13). Catalysed by cysteine-S-conjugate beta-lyase: Selsp_2205.
3-Sulfino-L-alanine => 3-Sulfinylpyruvate. 3-Sulfino-L-alanine + 2-Oxoglutarate <=> 3-Sulfinylpyruvate + L-Glutamate (R02619, EC 2.6.1.1). Catalysed by aspartate aminotransferase: Selsp_1299.
L-Cysteine <=> Mercaptopyruvate. L-Cysteine + 2-Oxoglutarate <=> Mercaptopyruvate + Glutamate (R00896, EC 2.6.1.1). Catalysed by aspartate aminotransferase: Selsp_1299.
L-Cysteate <=> 3-Sulfopyruvate. L-Cysteate + 2-Oxoglutarate <=> 3-Sulfopyruvate + L-Glutamate (R02433, EC 2.6.1.1). Catalysed by aspartate aminotransferase: Selsp_1299.
L-Cystine => Thiocysteine. L-Cystine + H2O <=> Pyruvate + Ammonia + Thiocysteine (R02408, EC 4.4.1.13). Catalysed by cysteine-S-conjugate beta-lyase: Selsp_2205.
O-Phospho-L-serine <=> 3-Phosphonooxypyruvate. O-Phospho-L-serine + 2-Oxoglutarate <=> 3-Phosphonooxypyruvate + L-Glutamate (R04173, EC 2.6.1.52). Catalysed by phosphoserine aminotransferase: Selsp_2022.
3-Phosphonooxypyruvate <=> 3-Phospho-D-glycerate. 3-Phospho-D-glycerate + NAD+ <=> 3-Phosphonooxypyruvate + NADH + H+ (R01513, EC 1.1.1.95). Catalysed by D-3-phosphoglycerate dehydrogenase / 2-oxoglutarate reductase: Selsp_2021.
O-Phospho-L-serine => L-Cysteine. O-Phospho-L-serine + Hydrogen sulfide <=> L-Cysteine + Orthophosphate (R07274, EC 2.5.1.47). Catalysed by cysteine synthase: Selsp_0486.
(2R)-3-Sulfolactate <=> 3-Sulfopyruvate. (2R)-3-Sulfolactate + NAD+ <=> 3-Sulfopyruvate + NADH + H+ (R07136, EC 1.1.1.37). Catalysed by malate dehydrogenase: Selsp_1656.

[Compounds on the reference map, across all species]
S-Adenosyl-L-methionine; S-Adenosyl-L-homocysteine; Pyruvate; L-Alanine; L-Aspartate; Glutathione; Sulfate; L-Serine; L-Methionine; Sulfite; L-Cysteine; 2-Oxobutanoate; L-Homocysteine; 5'-Methylthioadenosine; 3-Phospho-D-glycerate; L-Homoserine; Hydrogen sulfide; Methanethiol; L-Aspartate 4-semialdehyde; L-Cystine; L-Cysteate; 3-Sulfino-L-alanine; D-Cysteine; Mercaptopyruvate; O-Acetyl-L-serine; O-Phospho-L-serine; O-Acetyl-L-homoserine; O-Phospho-L-homoserine; O-Succinyl-L-homoserine; S-Adenosylmethioninamine; 4-Methylthio-2-oxobutanoic acid; 1-Aminocyclopropane-1-carboxylate; L-Homocystine; Thiocysteine; Dehydroalanine; L-Cystathionine; (S)-2-Aminobutanoate; L-Methionine S-oxide; 4-Phospho-L-aspartate; 5-Methylthio-D-ribose; N-Formylmethionine; 3-Phosphonooxypyruvate; S-Inosyl-L-homocysteine; S-Ribosyl-L-homocysteine; S-Methyl-5-thio-D-ribose 1-phosphate; S-Methyl-5-thio-D-ribulose 1-phosphate; Nicotianamine; Aminoacyl-L-methionine; S-Glutathionyl-L-cysteine; 3-Sulfinylpyruvate; 3-Sulfopyruvate; 3-Mercaptolactate; S-Sulfo-L-cysteine; Ethylene; 3-(Methylthio)propanoate; Sulfur dioxide; 1-Deoxy-D-xylulose 5-phosphate; HSO3-; (S)-3-Sulfolactate; (2R)-3-Sulfolactate; 1,2-Dihydroxy-5-(methylthio)pent-1-en-3-one; 2,3-Diketo-5-methylthiopentyl-1-phosphate; 2-Hydroxy-3-keto-5-methylthiopentenyl-1-phosphate; N-Acyl-L-homoserine lactone; 5'-S-Methyl-5'-thioinosine; gamma-L-Glutamyl-L-2-aminobutyrate; Ophthalmate; S-Methyl-1-thio-D-xylulose 5-phosphate

[Modules complete in this genome]
Cysteine biosynthesis, serine => cysteine (M00021)
Methionine biosynthesis, aspartate => homoserine => methionine (M00017)

[Related pathways]
Glycolysis / Gluconeogenesis; Alanine, aspartate and glutamate metabolism; Glycine, serine and threonine metabolism; Valine, leucine and isoleucine biosynthesis; Glutathione metabolism; Pyruvate metabolism; Propanoate metabolism; Pantothenate and CoA biosynthesis; Terpenoid backbone biosynthesis; Sulfur metabolism
